Agmatine biosynthesis in Pseudomonas azotoformans

Class: Amine and polyamine biosynthesis. Proteins placed by automatic annotation (unreviewed entries).

Sub-pathway: agmatine from L-arginine
Step 1 of 1: arginine decarboxylase (EC 4.1.1.19). Genes: speA (BLL37_19390, A0A1V2JGB3)
  L-arginine + H(+) = agmatine + CO2 [RHEA:17641]
